AGORA2 Acetanaerobacterium elongatum CGMCC 1 5012: Citric acid cycle
Organism: Acetanaerobacterium elongatum CGMCC 1 5012
9 reactions and 7 genes.

reaction | equation | compartment | EC | gene rule | PMID
aconitase (half-reaction A, Citrate hydro-lyase) | Citrate <-> cis-Aconitate + H2O | cytosol | 4.2.1.3 | BLR50_RS07840 and unknown gene | -
aconitase (half-reaction B, Isocitrate hydro-lyase) | cis-Aconitate + H2O <-> Isocitrate | cytosol | 4.2.1.3 | unknown gene and BLR50_RS07840 | -
isocitrate dehydrogenase NAD | Isocitrate + NAD+ <-> 2-Oxoglutarate + CO2 + NADH | cytosol | 1.1.1.41 | - | -
isocitrate dehydrogenase (NADP) | Isocitrate + NADP+ <-> 2-Oxoglutarate + CO2 + NADPH | cytosol | 1.1.1.42 | - | -
2-oxoglutarate synthase (rev) | CO2 + Reduced ferredoxin + Succinyl-CoA <-> 2-Oxoglutarate + CoA + Oxidized ferredoxin + H+ | cytosol | 1.2.7.3 | BLR50_RS10955 or BLR50_RS10945 or BLR50_RS10950 or BLR50_RS10960 | -
fumarate reductase | 2-Demethylmenaquinol 8 + Fumarate -> 2-Demethylmenaquinone 8 + Succinate | cytosol | 1.3.99.1 | - | -
fumarate reductase | Fumarate + Ubiquinol-8 -> Ubiquinone-8 + Succinate | cytosol | 1.3.99.1 | - | -
Fumarase | Fumarate + H2O <-> L-malate | cytosol | 4.2.1.2 | BLR50_RS00380 | -
Oxaloacetate synthase, reversible | Citrate + CoA + H+ <-> Acetyl-CoA + H2O + Oxaloacetate | cytosol | 2.3.3.1, 2.3.3.3, 4.1.3.7 | BLR50_RS02620 | -